DTTP biosynthesis in Methylomonas methanica MC09

Class: Pyrimidine metabolism. Proteins placed by automatic annotation (unreviewed entries).

Member: thymidylate synthase (EC 2.1.1.45). Genes: thyA (Metme_4430, G0A4N2)
  dUMP + (6R)-5,10-methylene-5,6,7,8-tetrahydrofolate = 7,8-dihydrofolate + dTMP [RHEA:12104]
Member: thymidylate synthase (FAD) (EC 2.1.1.148). Genes: thyX (Metme_0048, F9ZX41)
  dUMP + (6R)-5,10-methylene-5,6,7,8-tetrahydrofolate + NADPH + H(+) = dTMP + (6S)-5,6,7,8-tetrahydrofolate + NADP(+) [RHEA:29043]
